# Amino acid metabolism > biosynthesis > glutamate family > arginine and ornithine transporter

Organism: Gossypium hirsutum
Source: MapMan bin assignment (PLAZA 5.0)

Genes assigned to this bin (2):
- Gohir.A05G159700
- Gohir.D05G162400

Identifier: 4.1.1.3
Parent bin: Amino acid metabolism > biosynthesis > glutamate family
